Isoleucine, leucine, valine biosynthesis in Altererythrobacter epoxidivorans CGMCC 1.7731

Genome GCF_001281485.1 (Alphaproteobacteria); 11 of 11 orthologous groups present.

- IlvA, Threonine deaminase (COG1171; EC 4.3.1.19): AMC99_RS04320 (WP_061923265.1, 318 aa), AMC99_RS09300 (WP_061925852.1, 417 aa)
- IlvB, Acetolactate synthase large subunit (COG0028; EC 2.2.1.6): AMC99_RS05075 (WP_061923645.1, 581 aa)
- IlvH, Acetolactate synthase small subunit (COG0440; EC 2.2.1.6): AMC99_RS05070 (WP_061923641.1, 171 aa)
- IlvC, Ketol-acid reductoisomerase (COG0059; EC 1.1.1.86): AMC99_RS05065 (WP_061923638.1, 339 aa)
- IlvD, Dihydroxyacid dehydratase (COG0129; EC 4.2.1.9): AMC99_RS06380 (WP_061924325.1, 619 aa), AMC99_RS09930 (WP_061926134.1, 603 aa)
- LeuA, Isopropylmalate synthase (COG0119; EC 2.3.3.13): AMC99_RS05035 (WP_061923618.1, 559 aa)
- LeuC, 3-isopropylmalate dehydratase large subunit (COG0065; EC 4.2.1.33): AMC99_RS08315 (WP_061925328.1, 477 aa)
- LeuD, 3-isopropylmalate dehydratase small subunit (COG0066; EC 4.2.1.33): AMC99_RS08325 (WP_061925334.1, 204 aa)
- IlvE, Branched-chain amino acid aminotransferase (COG0115; EC 2.6.1.42): AMC99_RS07765 (WP_061925036.1, 359 aa), AMC99_RS11430 (WP_061926662.1, 608 aa)
- AspB, Alanine aminotransferase (COG0436; EC 2.6.1.2): AMC99_RS01575 (WP_061921922.1, 399 aa)
- TyrB, Aromatic amino acid transferase (COG1448; EC 2.6.1.57): AMC99_RS10485 (WP_061926337.1, 391 aa)
